MapMan bin: Photosynthesis > photorespiration > aminotransferase activities > glutamate-glyoxylate transaminase
Species: Salvia bowleyana
Database: MapMan bin assignment (PLAZA 5.0)
Identifier: 1.3.3.1
Parent bin: Photosynthesis > photorespiration > aminotransferase activities

Genes assigned to this bin (1):
- SalBow8G5007
